1,6-anhydro-N-acetylmuramate degradation in Thalassospira mesophila

Class: Amino-sugar metabolism. Proteins placed by automatic annotation (unreviewed entries).

Member: anhydro-N-acetylmuramic acid kinase (EC 2.7.1.170). Genes: anmK (TMES_15420, A0A1Y2KXU9)
  1,6-anhydro-N-acetyl-beta-muramate + ATP + H2O = N-acetyl-D-muramate 6-phosphate + ADP + H(+) [RHEA:24952]
